Oxidative phosphorylation in Gracilibacillus ureilyticus

Class: Energy metabolism. Proteins placed by automatic annotation (unreviewed entries).

Member: cytochrome-c oxidase (EC 7.1.1.9). Genes: SAMN04487944_11423 (A0A1H9TJ17)
  4 Fe(II)-[cytochrome c] + O2 + 8 H(+)(in) = 4 Fe(III)-[cytochrome c] + 2 H2O + 4 H(+)(out) [RHEA:11436]
Member: cytochrome-c oxidase (EC 7.1.1.9). Genes: SAMN04487944_11124 (A0A1H9SI89)
  4 Fe(II)-[cytochrome c] + O2 + 8 H(+)(in) = 4 Fe(III)-[cytochrome c] + 2 H2O + 4 H(+)(out) [RHEA:11436]
  2 a quinol + O2 = 2 a quinone + 2 H2O [RHEA:55376]
